Pathway: Valine, leucine and isoleucine degradation - Pseudovibrio sp. FO-BEG1
KEGG pathway psf00280
Organism: Pseudovibrio sp. FO-BEG1 (Prokaryotes > Bacteria > Alphaproteobacteria > Pseudovibrio)
Genes are placed on KEGG's reference pathway by orthology. The organism may not use every step.
Class: Metabolism > Amino acid metabolism

Propanoyl-CoA metabolism, propanoyl-CoA => succinyl-CoA (module M00741, complete in this genome)
(1) Propanoyl-CoA => (S)-Methylmalonyl-CoA. ATP + Propanoyl-CoA + HCO3- <=> ADP + Orthophosphate + (S)-Methylmalonyl-CoA (R01859, EC 6.4.1.3). Catalysed by propionyl-CoA carboxylase alpha subunit: pccA (PSE_3835); propionyl-CoA carboxylase beta subunit: PSE_3842.
(2) (S)-Methylmalonyl-CoA <=> (R)-Methylmalonyl-CoA. (R)-Methylmalonyl-CoA <=> (S)-Methylmalonyl-CoA (R02765, EC 5.1.99.1). Catalysed by methylmalonyl-CoA/ethylmalonyl-CoA epimerase: mceE (PSE_3421).
(3) (R)-Methylmalonyl-CoA <=> Succinyl-CoA (R00833, EC 5.4.99.2). Catalysed by methylmalonyl-CoA mutase: mutB (PSE_2418), mutA (PSE_2419).

Leucine degradation, leucine => acetoacetate + acetyl-CoA (module M00036, partly present)
(1) L-Leucine <=> 4-Methyl-2-oxopentanoate. L-Leucine + 2-Oxoglutarate <=> 4-Methyl-2-oxopentanoate + L-Glutamate (R01090, EC 2.6.1.42). Catalysed by branched-chain amino acid aminotransferase: ilvE (PSE_2426), ilvE (PSE_4421).
(2) 4-Methyl-2-oxopentanoate + Enzyme N6-(lipoyl)lysine => [Dihydrolipoyllysine-residue (2-methylpropanoyl)transferase] S-(3-methylbutanoyl)dihydrolipoyllysine. Reaction R07601 then R07602. No gene is listed for this step.
(3) [Dihydrolipoyllysine-residue (2-methylpropanoyl)transferase] S-(3-methylbutanoyl)dihydrolipoyllysine => 3-Methylbutanoyl-CoA + Enzyme N6-(dihydrolipoyl)lysine. Reaction R04097. No gene is listed for this step.
(4) Enzyme N6-(dihydrolipoyl)lysine => Enzyme N6-(lipoyl)lysine. Enzyme N6-(dihydrolipoyl)lysine + NAD+ <=> Enzyme N6-(lipoyl)lysine + NADH + H+ (R07618, EC 1.8.1.4). Catalysed by dihydrolipoyl dehydrogenase: PSE_0619, PSE_3292.
(5) From the product of step 3: 3-Methylbutanoyl-CoA => 3-Methylcrotonyl-CoA. 3-Methylbutanoyl-CoA + FAD <=> 3-Methylcrotonyl-CoA + FADH2 (R04095, EC 1.3.8.4, 1.3.8.7). Catalysed by acyl-CoA dehydrogenase: PSE_2039, PSE_4596; isovaleryl-CoA dehydrogenase: PSE_4992.
(6) 3-Methylcrotonyl-CoA => 3-Methylglutaconyl-CoA. ATP + 3-Methylcrotonyl-CoA + HCO3- <=> ADP + Orthophosphate + 3-Methylglutaconyl-CoA (R04138, EC 6.4.1.4). Catalysed by 3-methylcrotonyl-CoA carboxylase alpha subunit: mccA (PSE_4994); 3-methylcrotonyl-CoA carboxylase beta subunit: PSE_4993.
(7) 3-Methylglutaconyl-CoA <=> (S)-3-Hydroxy-3-methylglutaryl-CoA. (S)-3-Hydroxy-3-methylglutaryl-CoA <=> 3-Methylglutaconyl-CoA + H2O (R02085, EC 4.2.1.18). Catalysed by methylglutaconyl-CoA hydratase: PSE_4997.
(8) (S)-3-Hydroxy-3-methylglutaryl-CoA => Acetoacetate. (S)-3-Hydroxy-3-methylglutaryl-CoA <=> Acetyl-CoA + Acetoacetate (R01360, EC 4.1.3.4). Catalysed by hydroxymethylglutaryl-CoA lyase: hMGCL (PSE_4996).

Further reactions
* L-Leucine <=> 4-Methyl-2-oxopentanoate. L-Leucine + H2O + NAD+ <=> 4-Methyl-2-oxopentanoate + Ammonia + NADH + H+ (R01088, EC 1.4.1.9). Catalysed by leucine dehydrogenase: pdh (PSE_4814).
* (S)-2-Methylbutanoyl-CoA => 2-Methylbut-2-enoyl-CoA. (S)-2-Methylbutanoyl-CoA + Acceptor <=> 2-Methylbut-2-enoyl-CoA + Reduced acceptor (R03172, EC 1.3.8.7). Catalysed by acyl-CoA dehydrogenase: PSE_2039, PSE_4596.
* 2-Methylbut-2-enoyl-CoA => (2S,3S)-3-Hydroxy-2-methylbutanoyl-CoA. (2S,3S)-3-Hydroxy-2-methylbutanoyl-CoA <=> 2-Methylbut-2-enoyl-CoA + H2O (R04204, EC 4.2.1.17). Catalysed by enoyl-CoA hydratase: PSE_0406; 3-hydroxyacyl-CoA dehydrogenase / enoyl-CoA hydratase / 3-hydroxybutyryl-CoA epimerase: fadJ (PSE_1729), fadJ (PSE_p0059).
* (2S,3S)-3-Hydroxy-2-methylbutanoyl-CoA <=> 2-Methylacetoacetyl-CoA. (2S,3S)-3-Hydroxy-2-methylbutanoyl-CoA + NAD+ <=> 2-Methylacetoacetyl-CoA + NADH + H+ (R04203, EC 1.1.1.35). Catalysed by 3-hydroxyacyl-CoA dehydrogenase / enoyl-CoA hydratase / 3-hydroxybutyryl-CoA epimerase: fadJ.
* Acetyl-CoA <=> Acetoacetyl-CoA. 2 Acetyl-CoA <=> CoA + Acetoacetyl-CoA (R00238, EC 2.3.1.9). Catalysed by acetyl-CoA C-acetyltransferase: phbA (PSE_0174), PSE_1228, PSE_1730, PSE_p0060.
* 2-Methylpropanoyl-CoA => 2-Methylprop-2-enoyl-CoA. 2-Methylpropanoyl-CoA + Acceptor <=> 2-Methylprop-2-enoyl-CoA + Reduced acceptor (R02661, EC 1.3.8.7). Catalysed by acyl-CoA dehydrogenase: PSE_2039, PSE_4596.
* 2-Methylprop-2-enoyl-CoA => (S)-3-Hydroxyisobutyryl-CoA. 2-Methylprop-2-enoyl-CoA + H2O <=> (S)-3-Hydroxyisobutyryl-CoA (R04224, EC 4.2.1.17). Catalysed by enoyl-CoA hydratase: PSE_0406; 3-hydroxyacyl-CoA dehydrogenase / enoyl-CoA hydratase / 3-hydroxybutyryl-CoA epimerase: fadJ.
* (S)-3-Hydroxyisobutyrate <=> (S)-Methylmalonate semialdehyde. (S)-3-Hydroxyisobutyrate + NAD+ <=> (S)-Methylmalonate semialdehyde + NADH + H+ (R05066, EC 1.1.1.31). Catalysed by 3-hydroxyisobutyrate dehydrogenase: mmsB (PSE_3593).
* (S)-Methylmalonate semialdehyde => Methylmalonate. (S)-Methylmalonate semialdehyde + NAD+ + H2O <=> Methylmalonate + NADH + H+ (R03869, EC 1.2.1.3). Catalysed by aldehyde dehydrogenase (NAD+): PSE_1239, aldH (PSE_4173).
* Methylmalonate => (R)-Methylmalonyl-CoA. Methylmalonate + CoA + ATP <=> (R)-Methylmalonyl-CoA + AMP + Diphosphate (R03383, EC 6.2.1.-). Catalysed by malonyl-CoA/methylmalonyl-CoA synthetase: PSE_p0160.
* 3-Methylcrotonyl-CoA <=> 3-Hydroxyisovaleryl-CoA. 3-Hydroxyisovaleryl-CoA <=> 3-Methylcrotonyl-CoA + H2O (R04137, EC 4.2.1.17). Catalysed by enoyl-CoA hydratase: PSE_0406; 3-hydroxyacyl-CoA dehydrogenase / enoyl-CoA hydratase / 3-hydroxybutyryl-CoA epimerase: fadJ.
* Acetoacetate <=> Acetoacetyl-CoA. Succinyl-CoA + Acetoacetate <=> Succinate + Acetoacetyl-CoA (R00410, EC 2.8.3.5). Catalysed by 3-oxoacid CoA-transferase subunit A: scoA (PSE_1247); 3-oxoacid CoA-transferase subunit B: scoB (PSE_1248).
* L-Valine <=> 3-Methyl-2-oxobutanoic acid. L-Valine + 2-Oxoglutarate <=> 3-Methyl-2-oxobutanoic acid + L-Glutamate (R01214, EC 2.6.1.42). Catalysed by branched-chain amino acid aminotransferase: ilvE.
* L-Valine <=> 3-Methyl-2-oxobutanoic acid. L-Valine + H2O + NAD+ <=> 3-Methyl-2-oxobutanoic acid + Ammonia + NADH + H+ (R01434, EC 1.4.1.9). Catalysed by leucine dehydrogenase: pdh.
* 2-Methyl-3-oxopropanoate => Propanoyl-CoA. 2-Methyl-3-oxopropanoate + CoA + NAD+ <=> Propanoyl-CoA + CO2 + NADH + H+ (R00922, EC 1.2.1.27). Catalysed by malonate-semialdehyde dehydrogenase (acetylating) / methylmalonate-semialdehyde dehydrogenase: PSE_2529.
* L-Isoleucine <=> (S)-3-Methyl-2-oxopentanoic acid. L-Isoleucine + 2-Oxoglutarate <=> (S)-3-Methyl-2-oxopentanoic acid + L-Glutamate (R02199, EC 2.6.1.42). Catalysed by branched-chain amino acid aminotransferase: ilvE.
* L-3-Aminoisobutanoate <=> (S)-Methylmalonate semialdehyde. L-Alanine + (S)-Methylmalonate semialdehyde <=> Pyruvate + L-3-Aminoisobutanoate (R04187, EC 2.6.1.18). Catalysed by beta-alanine--pyruvate transaminase: PSE_0937, PSE_3264.

Modules complete in this genome
* Propanoyl-CoA metabolism, propanoyl-CoA => succinyl-CoA (M00741)
